A KEGG organism pathway
Organism: Silicimonas algicola (Prokaryotes > Bacteria > Alphaproteobacteria > Silicimonas)
Projected from a reference pathway through KEGG orthologs, so not all of it need apply to this organism.

[Reaction sequence 1]
(1) Acetyl-CoA => Acetoacetyl-CoA. 2 Acetyl-CoA <=> CoA + Acetoacetyl-CoA (R00238, EC 2.3.1.9). Catalysed by acetyl-CoA C-acetyltransferase: EF888_00235, EF888_07650, EF888_14785, EF888_19680, EF888_20410.
(2) Acetoacetyl-CoA => (R)-3-Hydroxybutanoyl-CoA. (R)-3-Hydroxybutanoyl-CoA + NADP+ <=> Acetoacetyl-CoA + NADPH + H+ (R01977, EC 1.1.1.36). Catalysed by acetoacetyl-CoA reductase: phbB (EF888_00230).
(3) (R)-3-Hydroxybutanoyl-CoA => Crotonoyl-CoA. (R)-3-Hydroxybutanoyl-CoA <=> Crotonoyl-CoA + H2O (R03027, EC 4.2.1.55). Catalysed by 3-hydroxybutyryl-CoA dehydratase: EF888_12140.
(4) Crotonoyl-CoA => (2S)-Ethylmalonyl-CoA. (2S)-Ethylmalonyl-CoA + NADP+ <=> Crotonoyl-CoA + CO2 + NADPH + H+ (R09291, EC 1.3.1.85). Catalysed by crotonyl-CoA carboxylase/reductase: ccrA (EF888_18445).
(5) (2S)-Ethylmalonyl-CoA <=> (2R)-Ethylmalonyl-CoA (R09979, EC 5.1.99.1). Catalysed by methylmalonyl-CoA/ethylmalonyl-CoA epimerase: mce (EF888_16125).
(6) (2R)-Ethylmalonyl-CoA <=> (2S)-Methylsuccinyl-CoA (R09292, EC 5.4.99.63). Catalysed by ethylmalonyl-CoA mutase: EF888_18455.
(7) (2S)-Methylsuccinyl-CoA => 2-Methylfumaryl-CoA. (2S)-Methylsuccinyl-CoA + Electron-transferring flavoprotein <=> 2-Methylfumaryl-CoA + Reduced electron-transferring flavoprotein (R09293, EC 1.3.8.12). Catalysed by (2S)-methylsuccinyl-CoA dehydrogenase: EF888_00405.
(8) 2-Methylfumaryl-CoA => L-erythro-3-Methylmalyl-CoA. L-erythro-3-Methylmalyl-CoA <=> 2-Methylfumaryl-CoA + H2O (R05076, EC 4.2.1.148). Catalysed by 2-methylfumaryl-CoA hydratase: EF888_18555.
(9) L-erythro-3-Methylmalyl-CoA => Propanoyl-CoA + Glyoxylate. Propanoyl-CoA + Glyoxylate <=> L-erythro-3-Methylmalyl-CoA (R00934, EC 4.1.3.24). Catalysed by malyl-CoA/(S)-citramalyl-CoA lyase: EF888_18940.
(10) Glyoxylate <=> L-Malyl-CoA. L-Malyl-CoA <=> Acetyl-CoA + Glyoxylate (R00473, EC 4.1.3.24). Catalysed by malyl-CoA/(S)-citramalyl-CoA lyase: EF888_18940.
(11) L-Malyl-CoA => (S)-Malate. L-Malyl-CoA + H2O <=> (S)-Malate + CoA (R10612, EC 3.1.2.30). Catalysed by (3S)-malyl-CoA thioesterase: EF888_18565.
(12) From the product of step 9: Propanoyl-CoA => (S)-Methylmalonyl-CoA. ATP + Propanoyl-CoA + HCO3- <=> ADP + Orthophosphate + (S)-Methylmalonyl-CoA (R01859, EC 6.4.1.3). Catalysed by propionyl-CoA carboxylase alpha subunit: EF888_03350; propionyl-CoA carboxylase beta subunit: EF888_03335.
(13) (S)-Methylmalonyl-CoA => (R)-Methylmalonyl-CoA. (R)-Methylmalonyl-CoA <=> (S)-Methylmalonyl-CoA (R02765, EC 5.1.99.1). Catalysed by methylmalonyl-CoA/ethylmalonyl-CoA epimerase: mce.
(14) (R)-Methylmalonyl-CoA <=> Succinyl-CoA (R00833, EC 5.4.99.2). Catalysed by methylmalonyl-CoA mutase: EF888_03365.

[Reaction sequence 2 (genes listed for only part of it)]
(1) D-Ribulose 1,5-bisphosphate => 2-Phosphoglycolate + 3-Phospho-D-glycerate. Reaction R03140. No gene is listed for this step.
(2) 2-Phosphoglycolate => Glycolate. 2-Phosphoglycolate + H2O <=> Glycolate + Orthophosphate (R01334, EC 3.1.3.18). Catalysed by phosphoglycolate phosphatase: EF888_07905, EF888_13590, EF888_14455, EF888_19310.
(3) Glycolate + Oxygen <=> Glyoxylate + Hydrogen peroxide (R00475, EC 1.1.3.15). Catalysed by glycolate dehydrogenase FAD-linked subunit: EF888_00040; glycolate dehydrogenase FAD-binding subunit: glcE (EF888_00045); glycolate dehydrogenase iron-sulfur subunit: EF888_00050.
(4) Hydrogen peroxide => Oxygen. 2 Hydrogen peroxide <=> Oxygen + 2 H2O (R00009, EC 1.11.1.6). Catalysed by catalase: EF888_11380.
(5) From the product of step 3: Glyoxylate + L-Glutamate => 2-Oxoglutarate + Glycine. Glycine + 2-Oxoglutarate <=> Glyoxylate + L-Glutamate (R00372, EC 2.6.1.44). Catalysed by alanine-glyoxylate transaminase / serine-glyoxylate transaminase / serine-pyruvate transaminase: EF888_06785, EF888_14075.
- Alternative to step 5: Glyoxylate => Glycine. L-Alanine + Glyoxylate <=> Pyruvate + Glycine (R00369, EC 2.6.1.44). Catalysed by alanine-glyoxylate transaminase / serine-glyoxylate transaminase / serine-pyruvate transaminase: EF888_06785, EF888_14075.
(6) Glycine => L-Serine. 5,10-Methylenetetrahydrofolate + Glycine + H2O <=> Tetrahydrofolate + L-Serine (R00945, EC 2.1.2.1). Catalysed by glycine hydroxymethyltransferase: EF888_14080, EF888_17490.
(7) L-Serine + Glyoxylate <=> Hydroxypyruvate + Glycine (R00588, EC 2.6.1.45). Catalysed by alanine-glyoxylate transaminase / serine-glyoxylate transaminase / serine-pyruvate transaminase: EF888_06785, EF888_14075.
(8) Hydroxypyruvate => D-Glycerate. D-Glycerate + NAD+ <=> Hydroxypyruvate + NADH + H+ (R01388, EC 1.1.1.26, 1.1.1.29, 1.1.1.81). Catalysed by glyoxylate reductase: EF888_02160; glycerate dehydrogenase: EF888_14070; glyoxylate/hydroxypyruvate reductase: EF888_17190. Alternatively: D-Glycerate + NADP+ <=> Hydroxypyruvate + NADPH + H+ (R01392, EC 1.1.1.79, 1.1.1.81). Catalysed by glyoxylate/hydroxypyruvate reductase: EF888_17190.
(9) D-Glycerate => 3-Phospho-D-glycerate. Reaction R01514. No gene is listed for this step.
(10) From the product of step 7: Glycine => Ammonia. Glycine + Tetrahydrofolate + NAD+ <=> 5,10-Methylenetetrahydrofolate + Ammonia + CO2 + NADH + H+ (R01221, EC 1.4.1.27). Catalysed by glycine cleavage system P protein (glycine dehydrogenase): gcvP (EF888_18220); dihydrolipoyl dehydrogenase: lpdA (EF888_08450), EF888_18630; glycine cleavage system T protein (aminomethyltransferase): gcvT (EF888_18235); glycine cleavage system H protein: gcvH (EF888_18230).

[Reaction sequence 3 (genes listed for only part of it)]
(1) Oxaloacetate + Acetyl-CoA <=> Citrate. Citrate + CoA <=> Acetyl-CoA + H2O + Oxaloacetate (R00351, EC 2.3.3.1). Catalysed by citrate synthase: gltA (EF888_09045), EF888_12955.
(2) Citrate <=> cis-Aconitate. Citrate <=> cis-Aconitate + H2O (R01325, EC 4.2.1.3). Catalysed by aconitate hydratase A / 2-methylisocitrate dehydratase: acnA (EF888_11805).
(3) cis-Aconitate <=> Isocitrate. Isocitrate <=> cis-Aconitate + H2O (R01900, EC 4.2.1.3). Catalysed by aconitate hydratase A / 2-methylisocitrate dehydratase: acnA.
(4) Isocitrate => Oxalosuccinate. Isocitrate + NADP+ <=> Oxalosuccinate + NADPH + H+ (R01899, EC 1.1.1.42). Catalysed by isocitrate dehydrogenase: EF888_00090, EF888_07605.
(5) Oxalosuccinate => 2-Oxoglutarate. Oxalosuccinate <=> 2-Oxoglutarate + CO2 (R00268, EC 1.1.1.42). Catalysed by isocitrate dehydrogenase: EF888_00090, EF888_07605.
(6) 2-Oxoglutarate => L-Glutamate. L-Glutamate + NADP+ + H2O <=> 2-Oxoglutarate + Ammonia + NADPH + H+ (R00248, EC 1.4.1.3). Catalysed by glutamate dehydrogenase (NAD(P)+): EF888_06290.
(7) L-Glutamate => L-threo-3-Methylaspartate. Reaction R00262. No gene is listed for this step.
(8) L-threo-3-Methylaspartate => Mesaconate. Reaction R03696. No gene is listed for this step.
(9) Mesaconate => 2-Methylfumaryl-CoA. Reaction R10904. No gene is listed for this step.
(10) 2-Methylfumaryl-CoA => L-erythro-3-Methylmalyl-CoA. Reaction R05076 (EF888_18555), as in step 8 of reaction sequence 1.
(11) L-erythro-3-Methylmalyl-CoA => Glyoxylate. Reaction R00934 (EF888_18940), as in step 9 of reaction sequence 1.
(12) Glyoxylate + Acetyl-CoA <=> L-Malyl-CoA. Reaction R00473 (EF888_18940), as in step 10 of reaction sequence 1.
(13) L-Malyl-CoA => (S)-Malate. Reaction R10612 (EF888_18565), as in step 11 of reaction sequence 1.
(14) (S)-Malate <=> Oxaloacetate. (S)-Malate + NAD+ <=> Oxaloacetate + NADH + H+ (R00342, EC 1.1.1.37). Catalysed by malate dehydrogenase: mdh (EF888_18580).

[Further reactions]
- (S)-Malate <=> Glyoxylate. (S)-Malate + CoA <=> Acetyl-CoA + H2O + Glyoxylate (R00472, EC 2.3.3.9). Catalysed by malate synthase: EF888_06720.
- Formate <=> CO2. Formate + NAD+ <=> H+ + CO2 + NADH (R00519, EC 1.17.1.9). Catalysed by formate dehydrogenase major subunit: EF888_00970, EF888_14165; formate dehydrogenase iron-sulfur subunit: EF888_00975; formate dehydrogenase subunit gamma: EF888_00985; formate dehydrogenase beta subunit: EF888_14170.
- Oxalyl-CoA => Formyl-CoA. Oxalyl-CoA <=> Formyl-CoA + CO2 (R01908, EC 4.1.1.8). Catalysed by oxalyl-CoA decarboxylase: EF888_14130.
- Formyl-CoA => Oxalyl-CoA + Formate. Formyl-CoA + Oxalate <=> Formate + Oxalyl-CoA (R07290, EC 2.8.3.16). Catalysed by formyl-CoA transferase: frc (EF888_14125), EF888_14920.
- Glycolate <=> Glyoxylate. Glycolate + NADP+ <=> Glyoxylate + NADPH + H+ (R00465, EC 1.1.1.79). Catalysed by glyoxylate/hydroxypyruvate reductase: EF888_17190.
- Glycolate => Glyoxylate. Glycolate + Acceptor <=> Glyoxylate + Reduced acceptor (R00476, EC 1.1.99.14). Catalysed by glycolate dehydrogenase FAD-linked subunit: EF888_00040; glycolate dehydrogenase FAD-binding subunit: glcE; glycolate dehydrogenase iron-sulfur subunit: EF888_00050.
- Glycolate <=> Glyoxylate. Glycolate + NAD+ <=> Glyoxylate + NADH + H+ (R00717, EC 1.1.1.26, 1.1.1.29). Catalysed by glyoxylate reductase: EF888_02160; glycerate dehydrogenase: EF888_14070.
- L-Glutamate => L-Glutamine. ATP + L-Glutamate + Ammonia <=> ADP + Orthophosphate + L-Glutamine (R00253, EC 6.3.1.2). Catalysed by glutamine synthetase: EF888_00300, EF888_01005, glnA (EF888_01830), EF888_09345.
- Hydroxypyruvate <=> 2-Hydroxy-3-oxopropanoate (R01394, EC 5.3.1.22). Catalysed by hydroxypyruvate isomerase: EF888_13990.
- D-Glycerate => 2-Phospho-D-glycerate. D-Glycerate + ATP <=> 2-Phospho-D-glycerate + ADP (R08572, EC 2.7.1.165). Catalysed by glycerate 2-kinase: EF888_21385.
- Acetate => Acetyl-CoA. ATP + Acetate + CoA <=> AMP + Diphosphate + Acetyl-CoA (R00235, EC 6.2.1.1). Catalysed by acetyl-CoA synthetase: acs (EF888_09925), EF888_13575.
- 4-Hydroxy-2-oxoglutarate <=> Pyruvate + Glyoxylate (R00470, EC 4.1.3.42). Catalysed by 2-dehydro-3-deoxyphosphogluconate aldolase / (4S)-4-hydroxy-2-oxoglutarate aldolase: eda (EF888_12460).
- N-Formylderivatives => Formate. Formamide + H2O <=> Formate + Ammonia (R00524, EC 3.5.1.49). Catalysed by formamidase: EF888_05995.

The pathway described above: Glyoxylate and dicarboxylate metabolism - Silicimonas algicola
KEGG pathway salo00630
Class: Metabolism > Carbohydrate metabolism

[Modules complete in this genome]
- Ethylmalonyl pathway (M00373)
- Propanoyl-CoA metabolism, propanoyl-CoA => succinyl-CoA (M00741)
- Glycine cleavage system (M00621)
